Organism: Furculomyces boomerangus. Proteins placed by automatic annotation (unreviewed entries).

Sub-pathway: glycerone phosphate from glycerol (oxidative route)
Step 2 of 2: glycerone kinase (EC 2.7.1.29); triokinase (EC 2.7.1.28). Genes: BB559_007561 (A0A2T9XWW9)
  dihydroxyacetone + ATP = dihydroxyacetone phosphate + ADP + H(+) [RHEA:15773]
  D-glyceraldehyde + ATP = D-glyceraldehyde 3-phosphate + ADP + H(+) [RHEA:13941]

Pathway: glycerol fermentation (polyol metabolism) in Furculomyces boomerangus.
